Tetrahydrofolate interconversion in Ralstonia insidiosa

Class: One-carbon metabolism. Proteins placed by automatic annotation (unreviewed entries).

Member: glycine hydroxymethyltransferase (EC 2.1.2.1). Genes: glyA (A9Y76_03690, A0A191ZU61)
  (6R)-5,10-methylene-5,6,7,8-tetrahydrofolate + glycine + H2O = (6S)-5,6,7,8-tetrahydrofolate + L-serine [RHEA:15481]
Member: methylenetetrahydrofolate reductase (NADH) (EC 1.5.1.54); methylenetetrahydrofolate reductase [NAD(P)H] (EC 1.5.1.20). Genes: A9Y76_18010 (A0A192A1T3)
  (6S)-5-methyl-5,6,7,8-tetrahydrofolate + NAD(+) = (6R)-5,10-methylene-5,6,7,8-tetrahydrofolate + NADH + H(+) [RHEA:19821]
Member: methylenetetrahydrofolate dehydrogenase (NADP(+)) (EC 1.5.1.5); methenyltetrahydrofolate cyclohydrolase (EC 3.5.4.9). Genes: folD (A9Y76_06605, A0A191ZVP3)
  (6R)-5,10-methylene-5,6,7,8-tetrahydrofolate + NADP(+) = (6R)-5,10-methenyltetrahydrofolate + NADPH [RHEA:22812]
  (6R)-5,10-methenyltetrahydrofolate + H2O = (6R)-10-formyltetrahydrofolate + H(+) [RHEA:23700]
